Aeromonas_bestiarum_S11_bc11__testmultiplegenomes_RAST_fbamodel_SEED_model (TheMEMOLab/SalmonMicrobialGenomeAtlas_SMGA): Phenylalanine, tyrosine and tryptophan biosynthesis
Organism: Aeromonas bestiarum
19 reactions and 18 genes.
The model file names no subsystems; reactions are grouped by the subsystem or pathway that their identifiers have in BiGG, VMH, KEGG or MetaCyc, so a group may be only a fragment of its pathway.

1. ATP:shikimate 3-phosphotransferase (rxn01739_c0), EC 2.7.1.71
   ATP + Shikimate => ADP + H+ + 3-phosphoshikimate  (cytosol_0)
   Genes: Aeromonas_bestiarum_S11_bc11__testmultiplegenomes.RAST.CDS.1510

2. Phosphoenolpyruvate 3 phosphoshikimate 5 O 1 carboxyvinyl transferase (rxn02476_c0), EC 2.5.1.19
   Phosphoenolpyruvate + 3-phosphoshikimate <=> Phosphate + 5-O--1-Carboxyvinyl-3-phosphoshikimate  (cytosol_0)
   Genes: Aeromonas_bestiarum_S11_bc11__testmultiplegenomes.RAST.CDS.3162 or Aeromonas_bestiarum_S11_bc11__testmultiplegenomes.RAST.CDS.2290

3. 5 O 1 Carboxyvinyl 3 phosphoshikimate phosphate lyase chorismate forming (rxn01255_c0), EC 4.2.3.5
   5-O--1-Carboxyvinyl-3-phosphoshikimate => Phosphate + Chorismate  (cytosol_0)
   Genes: Aeromonas_bestiarum_S11_bc11__testmultiplegenomes.RAST.CDS.2425

4. Chorismate pyruvate-lyase (amino-accepting) (rxn00727_c0), EC 4.1.3.27
   L-Glutamine + Chorismate => Pyruvate + L-Glutamate + H+ + Anthranilate  (cytosol_0)
   Genes: Aeromonas_bestiarum_S11_bc11__testmultiplegenomes.RAST.CDS.1806 and Aeromonas_bestiarum_S11_bc11__testmultiplegenomes.RAST.CDS.1807

5. N 5 Phospho D ribosylanthranilate pyrophosphate phosphoribosyl transferase (rxn00791_c0), EC 2.4.2.18
   Anthranilate + PRPP => PPi + H+ + N-5-phosphoribosyl-anthranilate  (cytosol_0)
   Genes: Aeromonas_bestiarum_S11_bc11__testmultiplegenomes.RAST.CDS.1805

6. N-(5-Phospho-beta-D-ribosyl)anthranilate ketol-isomerase (rxn02508_c0), EC 5.3.1.24
   N-5-phosphoribosyl-anthranilate <=> 1-(2-carboxyphenylamino)-1-deoxyribulose 5-phosphate  (cytosol_0)
   Genes: Aeromonas_bestiarum_S11_bc11__testmultiplegenomes.RAST.CDS.1804

7. 1 2 Carboxyphenylamino 1 deoxy D ribulose 5 phosphate carboxy lyasecyclizing (rxn02507_c0), EC 4.1.1.48
   H+ + 1-(2-carboxyphenylamino)-1-deoxyribulose 5-phosphate => H2O + CO2 + Indoleglycerol phosphate  (cytosol_0)
   Genes: Aeromonas_bestiarum_S11_bc11__testmultiplegenomes.RAST.CDS.1804

8. 1S 2R 1 C indol 3 ylglycerol 3 phosphate D glyceraldehyde 3 phosphate lyase (rxn01682_c0), EC 4.1.2.8, 4.2.1.20
   Indoleglycerol phosphate <=> Glyceraldehyde3-phosphate + indol  (cytosol_0)
   Genes: Aeromonas_bestiarum_S11_bc11__testmultiplegenomes.RAST.CDS.1803 and Aeromonas_bestiarum_S11_bc11__testmultiplegenomes.RAST.CDS.1802

9. L serine hydro lyase adding indole L tryptophan forming (rxn00474_c0), EC 4.2.1.122, 4.2.1.20
   L-Serine + indol => H2O + L-Tryptophan  (cytosol_0)
   Genes: Aeromonas_bestiarum_S11_bc11__testmultiplegenomes.RAST.CDS.1803 and Aeromonas_bestiarum_S11_bc11__testmultiplegenomes.RAST.CDS.1802

10. Chorismate pyruvatemutase (rxn01256_c0), EC 5.4.99.5
   Chorismate => Prephenate  (cytosol_0)
   Genes: (Aeromonas_bestiarum_S11_bc11__testmultiplegenomes.RAST.CDS.3162 or Aeromonas_bestiarum_S11_bc11__testmultiplegenomes.RAST.CDS.3770) or Aeromonas_bestiarum_S11_bc11__testmultiplegenomes.RAST.CDS.3770

11. Prephenate:NAD+ oxidoreductase(decarboxylating) (rxn01268_c0), EC 1.3.1.12
   NAD + Prephenate => NADH + CO2 + p-hydroxyphenylpyruvate  (cytosol_0)
   Genes: Aeromonas_bestiarum_S11_bc11__testmultiplegenomes.RAST.CDS.3162 or Aeromonas_bestiarum_S11_bc11__testmultiplegenomes.RAST.CDS.2290

12. Prephenate:NADP+ oxidoreductase(decarboxylating) (rxn01269_c0), EC 1.3.1.13
   NADP + Prephenate => NADPH + CO2 + p-hydroxyphenylpyruvate  (cytosol_0)
   Genes: Aeromonas_bestiarum_S11_bc11__testmultiplegenomes.RAST.CDS.3162

13. prephenate hydro lyase decarboxylating phenylpyruvate forming (rxn01000_c0), EC 4.2.1.51, 4.2.1.91
   H+ + Prephenate => H2O + CO2 + Phenylpyruvate  (cytosol_0)
   Genes: (Aeromonas_bestiarum_S11_bc11__testmultiplegenomes.RAST.CDS.3162 or Aeromonas_bestiarum_S11_bc11__testmultiplegenomes.RAST.CDS.3770) or Aeromonas_bestiarum_S11_bc11__testmultiplegenomes.RAST.CDS.3770

14. chorismate pyruvate lyase amino accepting anthranilate forming (rxn00726_c0), EC 4.1.3.27
   NH3 + Chorismate => H2O + Pyruvate + H+ + Anthranilate  (cytosol_0)
   Genes: Aeromonas_bestiarum_S11_bc11__testmultiplegenomes.RAST.CDS.1807 and Aeromonas_bestiarum_S11_bc11__testmultiplegenomes.RAST.CDS.1806

15. Shikimate NADP plus 3 oxidoreductase (rxn01740_c0), EC 1.1.1.25, 1.1.1.282
   NADP + Shikimate <=> NADPH + H+ + 3-Dehydroshikimate  (cytosol_0)
   Genes: Aeromonas_bestiarum_S11_bc11__testmultiplegenomes.RAST.CDS.185

16. Phosphoenolpyruvate D erythrose 4 phosphate C 1 carboxyvinyltransferase phosphate hydrolysing 2 carboxy 2 oxoethyl forming (rxn01332_c0), EC 2.5.1.54, 4.1.2.15
   H2O + Phosphoenolpyruvate + D-Erythrose4-phosphate => Phosphate + DAHP  (cytosol_0)
   Genes: Aeromonas_bestiarum_S11_bc11__testmultiplegenomes.RAST.CDS.2001 or Aeromonas_bestiarum_S11_bc11__testmultiplegenomes.RAST.CDS.3163 or Aeromonas_bestiarum_S11_bc11__testmultiplegenomes.RAST.CDS.2291 or Aeromonas_bestiarum_S11_bc11__testmultiplegenomes.RAST.CDS.1728

17. 2 Dehydro 3 deoxy D arabino heptonate 7 phosphate phosphate lyase cyclyzing (rxn02212_c0), EC 4.2.3.4
   DAHP => Phosphate + 5-Dehydroquinate  (cytosol_0)
   Genes: Aeromonas_bestiarum_S11_bc11__testmultiplegenomes.RAST.CDS.1511

18. 3-Dehydroquinate hydro-lyase (rxn02213_c0), EC 4.2.1.10
   5-Dehydroquinate => H2O + 3-Dehydroshikimate  (cytosol_0)
   Genes: Aeromonas_bestiarum_S11_bc11__testmultiplegenomes.RAST.CDS.3896

19. L-arogenate:NAD+ oxidoreductase (rxn00525_c0), EC 1.3.1.43, 1.3.1.79
   NAD + Pretyrosine => NADH + CO2 + L-Tyrosine  (cytosol_0)
   Genes: Aeromonas_bestiarum_S11_bc11__testmultiplegenomes.RAST.CDS.3162